ecModel_batch (Yeast-Species-GEMs, ec_Naumovozyma_castellii_GEM): Reactions with no subsystem (part 5 of 16)
Organism: Naumovozyma castellii
3295 reactions and 569 genes.

- alpha-D-ribose 1-phosphate(2-) + uracil -> phosphate + uridine in the cytoplasm. pyrimidine-nucleoside phosphorylase (uracil) (reversible), no gene assigned.
- phosphate + uridine -> alpha-D-ribose 1-phosphate(2-) + uracil in the cytoplasm. pyrimidine-nucleoside phosphorylase (uracil), no gene assigned.
- H+ [extracellular] + uridine [extracellular] -> H+ [cytoplasm] + uridine [cytoplasm]. uridine transport, encoded by FUI1.
- FMN [mitochondrion] + H+ [cytoplasm] + UMP [mitochondrion] + UTP [cytoplasm] -> FMN [cytoplasm] + H+ [mitochondrion] + UMP [cytoplasm] + UTP [mitochondrion]. UTP transport, encoded by RIM2.
- 2 H+ [cytoplasm] + UMP [mitochondrion] + UTP [cytoplasm] -> 2 H+ [mitochondrion] + UMP [cytoplasm] + UTP [mitochondrion]. UTP/UMP antiport, encoded by RIM2.
- H2O [extracellular] -> H2O [cytoplasm]. water diffusion, encoded by AQY1.
- 5'-phosphoribosyl-5-aminoimidazole + 2 H+ -> 4-amino-5-hydroxymethyl-2-methylpyrimidine + glycolaldehyde + phosphate in the cytoplasm. 4-amino-5-hydroxymethyl-2-methylpyrimidine synthetase, encoded by THI5.
- AMP + H2O -> adenosine + phosphate in the cytoplasm. 5'-nucleotidase (AMP), no gene assigned.
- O-acetylcarnitine [peroxisome] -> O-acetylcarnitine [cytoplasm]. acetylcarnitine transport, no gene assigned.
- (R)-carnitine [mitochondrion] + O-acetylcarnitine [cytoplasm] -> (R)-carnitine [cytoplasm] + O-acetylcarnitine [mitochondrion]. carnithine-acetylcarnithine carrier, encoded by CRC1.
- (R)-carnitine [cytoplasm] -> (R)-carnitine [peroxisome]. carnitine transport, no gene assigned.
- (R)-carnitine [cytoplasm] + O-acetylcarnitine [peroxisome] -> (R)-carnitine [peroxisome] + O-acetylcarnitine [cytoplasm]. carnitine-acetylcarnitine carrier, no gene assigned.
- O-acetylcarnitine [cytoplasm] -> O-acetylcarnitine [mitochondrion]. O-acetylcarnintine transport into mitochondria, encoded by CRC1.
- (R)-carnitine [cytoplasm] -> (R)-carnitine [extracellular]. L-carnitine transport (reversible), encoded by AGP2.
- (R)-carnitine [extracellular] -> (R)-carnitine [cytoplasm]. L-carnitine transport, encoded by AGP2.
- ADP [cytoplasm] -> ADP [nucleus]. ADP transport, no gene assigned.
- ADP [cytoplasm] -> ADP [endoplasmic reticulum]. ADP transport, no gene assigned.
- AMP [nucleus] -> AMP [cytoplasm]. AMP transport, no gene assigned.
- ATP [cytoplasm] -> ATP [nucleus]. ATP diffusion, no gene assigned.
- ATP [cytoplasm] -> ATP [endoplasmic reticulum]. ATP transport, no gene assigned.
- CO2 + H2O -> bicarbonate + H+ in the mitochondrion. bicarbonate formation, no gene assigned.
- bicarbonate + H+ -> CO2 + H2O in the mitochondrion. bicarbonate formation (reversible), no gene assigned.
- CO2 + H2O -> bicarbonate + H+ in the nucleus. bicarbonate formation, no gene assigned.
- bicarbonate + H+ -> CO2 + H2O in the nucleus. bicarbonate formation (reversible), no gene assigned.
- bicarbonate [nucleus] -> bicarbonate [cytoplasm]. bicarbonate transport (reversible), no gene assigned.
- bicarbonate [cytoplasm] -> bicarbonate [nucleus]. bicarbonate transport, no gene assigned.
- ATP + bicarbonate + L-threonine -> diphosphate + H2O + L-Threonylcarbamoyladenylate in the cytoplasm. ATP:L-threonyl,bicarbonate adenylyltransferase (EC 2.7.7.87), encoded by SUA5.
- bicarbonate + H+ + 1.382e-10 prot_G0VHH2 -> CO2 + H2O in the cytoplasm. bicarbonate formation (reversible) (No1), encoded by NCE103.
- CO2 + H2O -> bicarbonate + H+ in the extracellular. bicarbonate formation, no gene assigned.
- bicarbonate + H+ -> CO2 + H2O in the extracellular. bicarbonate formation (reversible), no gene assigned.
- chorismate -> 4-hydroxybenzoate + pyruvate in the cytoplasm. chorismate pyruvate lyase, no gene assigned.
- CMP + H2O -> cytosine + ribose-5-phosphate in the cytoplasm. CMP nucleosidase, no gene assigned.
- CO2 [cytoplasm] -> CO2 [endoplasmic reticulum]. CO2 transport, no gene assigned.
- CO2 [nucleus] -> CO2 [cytoplasm]. CO2 transport, no gene assigned.
- CO2 [cytoplasm] -> CO2 [peroxisome]. CO2 transport, no gene assigned.
- CO2 [cytoplasm] -> CO2 [mitochondrion]. CO2 transport, no gene assigned.
- CO2 [cytoplasm] -> CO2 [extracellular]. CO2 transport, no gene assigned.
- CoA [cytoplasm] -> CoA [endoplasmic reticulum]. coenzyme A transport, no gene assigned.
- CoA [cytoplasm] -> CoA [nucleus]. coenzyme A transport, no gene assigned.
- CoA [peroxisome] -> CoA [cytoplasm]. coenzyme A transport, no gene assigned.
- ATP + CMP -> ADP + CDP in the cytoplasm. cytidylate kinase (CMP), no gene assigned.
- CDP [cytoplasm] -> CDP [nucleus]. CDP transport, no gene assigned.
- CDP [nucleus] -> CDP [cytoplasm]. CDP transport (reversible), no gene assigned.
- CDP [cytoplasm] -> CDP [endoplasmic reticulum membrane]. CDP transport, cytoplasm-ER membrane, no gene assigned.
- CDP [endoplasmic reticulum membrane] -> CDP [cytoplasm]. CDP transport, cytoplasm-ER membrane (reversible), no gene assigned.
- ATP + H+ + H2O -> ammonium + ITP in the cytoplasm. ATP deamination, no gene assigned.
- ADP + H+ + H2O -> ammonium + IDP in the cytoplasm. ADP deamination, no gene assigned.
- 2'-deoxyadenosine [extracellular] -> 2'-deoxyadenosine [cytoplasm]. deoxyadenosine transport, no gene assigned.
- deoxycytidine [extracellular] -> deoxycytidine [cytoplasm]. deoxycytidine transport, no gene assigned.
- 2'-deoxyguanosine [extracellular] -> 2'-deoxyguanosine [cytoplasm]. deoxyguanosine transport, no gene assigned.
- 2'-deoxyinosine [extracellular] -> 2'-deoxyinosine [cytoplasm]. deoxyinosine transport, no gene assigned.
- 2'-deoxyuridine [extracellular] -> 2'-deoxyuridine [cytoplasm]. deoxyuridine transport, encoded by FUI1.
- 2'-deoxyuridine + ATP -> ADP + dUMP + H+ in the cytoplasm. deoxyuridine kinase (ATP:deoxyuridine), no gene assigned.
- dUMP + H2O -> 2'-deoxyuridine + phosphate in the cytoplasm. 5'-nucleotidase (dUMP), no gene assigned.
- dUMP [cytoplasm] -> dUMP [nucleus]. dUMP transport, no gene assigned.
- dUMP [nucleus] -> dUMP [cytoplasm]. dUMP transport (reversible), no gene assigned.
- 3'-dephospho-CoA + ATP -> ADP + CoA + H+ in the cytoplasm. dephospho-CoA kinase, no gene assigned.
- 7,8-dihydroneopterin 3'-triphosphate + H2O -> 7,8-dihydroneopterin 3'-phosphate + diphosphate + H+ in the cytoplasm. dihydroneopterin triphosphate pyrophosphatase, no gene assigned.
- 7,8-dihydroneopterin 3'-phosphate + H2O + 7.2527e-08 prot_G0V9Q7 -> 7,8-dihydroneopterin + phosphate in the cytoplasm. dihydroneopterin monophosphate dephosphorylase (No1), encoded by GET3.
- 7,8-dihydroneopterin [cytoplasm] -> 7,8-dihydroneopterin [mitochondrion]. dhnpt transport, no gene assigned.
- 7,8-dihydroneopterin [mitochondrion] -> 7,8-dihydroneopterin [cytoplasm]. dhnpt transport (reversible), no gene assigned.
- diphosphate [cytoplasm] -> diphosphate [peroxisome]. diphosphate transport, no gene assigned.
- ATP + FMN + H+ -> diphosphate + FAD in the mitochondrion. FMN adenylyltransferase, encoded by FAD1.
- formate [mitochondrion] -> formate [cytoplasm]. formate transport, no gene assigned.
- formate [cytoplasm] -> formate [extracellular]. formate transport (reversible), encoded by NCAS0C03600.
- formate [extracellular] -> formate [cytoplasm]. formate transport, encoded by NCAS0C03600.
- ATP + D-fructose 1-phosphate -> ADP + D-fructose 1,6-bisphosphate + H+ in the cytoplasm. fructose-1-phosphate kinase, no gene assigned.
- GDP [Golgi] -> GDP [cytoplasm]. GDP transport, no gene assigned.
- GDP [cytoplasm] -> GDP [nucleus]. GDP transport, no gene assigned.
- guanosine [extracellular] -> guanosine [cytoplasm]. guanosine transport, no gene assigned.
- ATP + guanosine -> ADP + GMP + H+ in the cytoplasm. guanosine kinase, no gene assigned.
- guanosine [cytoplasm] -> guanosine [mitochondrion]. guanosine transport, no gene assigned.
- H+ [extracellular] -> H+ [cytoplasm]. H+ diffusion, no gene assigned.
- H+ [cytoplasm] -> H+ [endoplasmic reticulum]. H+ diffusion, no gene assigned.
- H+ [cytoplasm] -> H+ [Golgi]. H+ diffusion, no gene assigned.
- H+ [cytoplasm] -> H+ [lipid particle]. H+ diffusion, no gene assigned.
- H+ [cytoplasm] -> H+ [nucleus]. H+ diffusion, no gene assigned.
- H+ [cytoplasm] -> H+ [peroxisome]. H+ diffusion, no gene assigned.
- H+ [cytoplasm] -> H+ [vacuole]. H+ diffusion, no gene assigned.
- hydrogen peroxide [cytoplasm] -> hydrogen peroxide [nucleus]. hydrogen peroxide transport, no gene assigned.
- inosine [extracellular] -> inosine [cytoplasm]. inosine transport, no gene assigned.
- ATP + inosine -> ADP + H+ + IMP in the cytoplasm. insosine kinase, no gene assigned.
- 1-pyrroline-3-hydroxy-5-carboxylic acid + H+ + H2O -> L-4-hydroxyglutamic semialdehyde in the mitochondrion. L-1-pyrroline-3-hydroxy-5-carboxylate spontaneous conversion to L-4-hydroxyglutamate semialdehyde, no gene assigned.
- H+ + L-2-amino-3-oxobutanoate -> aminoacetone + CO2 in the cytoplasm. L-2-amino-3-oxobutanoate decarboxylation (spontaneous), no gene assigned.
- aminoacetone + H2O + oxygen -> ammonium + hydrogen peroxide + methylglyoxal in the cytoplasm. Aminoacetone:oxygen oxidoreductase(deaminating)(flavin-containing), no gene assigned.
- (R)-carnitine [mitochondrion] -> (R)-carnitine [cytoplasm]. L-carnitine transport, encoded by CRC1.
- L-isoleucine [mitochondrion] -> L-isoleucine [cytoplasm]. L-isoleucine transport, no gene assigned.
- H+ [vacuole] + L-isoleucine [cytoplasm] -> H+ [cytoplasm] + L-isoleucine [vacuole]. L-isoleucine transport, encoded by AVT1.
- H+ [cytoplasm] + L-isoleucine [cytoplasm] -> H+ [extracellular] + L-isoleucine [extracellular]. L-isoleucine transport (reversible), encoded by BAP2 or TAT1 or AGP1 or BAP3 or GAP1.
- H+ [extracellular] + L-isoleucine [extracellular] -> H+ [cytoplasm] + L-isoleucine [cytoplasm]. L-isoleucine transport, encoded by BAP2 or TAT1 or AGP1 or BAP3 or GAP1.
- NADPH [cytoplasm] -> NADPH [endoplasmic reticulum]. NADPH transport, no gene assigned.
- ammonium [cytoplasm] -> ammonium [mitochondrion]. NH3 transport, no gene assigned.
- NMN [extracellular] -> NMN [cytoplasm]. NMN transport, no gene assigned.
- NMN [cytoplasm] -> NMN [nucleus]. NMN transport, no gene assigned.
- NMN [nucleus] -> NMN [cytoplasm]. NMN transport (reversible), no gene assigned.
- NMN [cytoplasm] -> NMN [peroxisome]. NMN transport, no gene assigned.
- NMN [peroxisome] -> NMN [cytoplasm]. NMN transport (reversible), no gene assigned.
- oxygen [cytoplasm] -> oxygen [endoplasmic reticulum]. O2 transport, no gene assigned.
- oxygen [cytoplasm] -> oxygen [mitochondrion]. O2 transport, no gene assigned.
- oxygen [extracellular] -> oxygen [cytoplasm]. O2 transport, no gene assigned.
- oxygen [cytoplasm] -> oxygen [peroxisome]. O2 transport, no gene assigned.
- phosphate [cytoplasm] -> phosphate [vacuole]. phosphate transport, encoded by PHO91.
- 5-amino-6-(5-phosphoribitylamino)uracil + H2O -> 5-amino-6-(D-ribitylamino)uracil + phosphate in the cytoplasm. pyrimidine phosphatase, no gene assigned.
- 2-hydroxy-3-oxobutyl phosphate + 5-amino-6-(D-ribitylamino)uracil + 0.003655 prot_G0VD61 -> 6,7-dimethyl-8-(1-D-ribityl)lumazine + 2 H2O + phosphate in the cytoplasm. riboflavin synthase (No1), encoded by G0VD61_NAUCC.
- diphosphate [cytoplasm] -> diphosphate [mitochondrion]. pyrophosphate transport, no gene assigned.
- riboflavin [extracellular] -> riboflavin [cytoplasm]. riboflavin transport, encoded by MCH5.
- D-ribose [extracellular] -> D-ribose [cytoplasm]. ribose transporter, encoded by HXT7 or HXT4.
- H2O + TMP -> phosphate + thiamine in the cytoplasm. thiamin phosphatase, encoded by DIA3.
- ATP + TMP -> ADP + TDP in the cytoplasm. thiamine-phosphate kinase, no gene assigned.
- TDP [cytoplasm] -> TDP [mitochondrion]. thiamine diphosphate transport, encoded by TPC1.
- H2O [cytoplasm] -> H2O [endoplasmic reticulum]. water diffusion, encoded by AQY1.
- H2O [cytoplasm] -> H2O [Golgi]. water diffusion, no gene assigned.
- H2O [cytoplasm] -> H2O [mitochondrion]. water diffusion, no gene assigned.
- H2O [cytoplasm] -> H2O [nucleus]. water diffusion, no gene assigned.
- H2O [cytoplasm] -> H2O [peroxisome]. water diffusion, no gene assigned.
- H2O [cytoplasm] -> H2O [vacuole]. water diffusion, no gene assigned.
- xanthosine [extracellular] -> xanthosine [cytoplasm]. xanthosine transport, no gene assigned.
- CoA [cytoplasm] -> CoA [lipid particle]. coenzyme A: cytoplasm to LP, no gene assigned.
- H+ [cytoplasm] -> H+ [mitochondrion]. proton leak, no gene assigned.
- H+ [cytoplasm] -> H+ [endoplasmic reticulum membrane]. H+ transport, cytoplasm-ER membrane, no gene assigned.
- H2O [cytoplasm] -> H2O [endoplasmic reticulum membrane]. H2O transport, cytoplasm-ER membrane, encoded by AQY1.
- CO2 [cytoplasm] -> CO2 [endoplasmic reticulum membrane]. CO2 transport, cytoplasm-ER membrane, no gene assigned.
- CoA [cytoplasm] -> CoA [endoplasmic reticulum membrane]. coenzyme A transport, cytoplasm-ER membrane, no gene assigned.
- NADPH [cytoplasm] -> NADPH [endoplasmic reticulum membrane]. NADPH transport, cytoplasm-ER membrane, no gene assigned.
- oxygen [cytoplasm] -> oxygen [endoplasmic reticulum membrane]. O2 transport, cytoplasm-ER membrane, no gene assigned.
- NADH [cytoplasm] -> NADH [endoplasmic reticulum membrane]. NADH transport, cytoplasm-ER membrane, no gene assigned.
- NAD [cytoplasm] -> NAD [endoplasmic reticulum membrane]. NAD transport, cytoplasm-ER membrane, no gene assigned.
- diphosphate [cytoplasm] -> diphosphate [endoplasmic reticulum membrane]. diphosphate transport, cytoplasm-ER membrane, no gene assigned.
- phosphate [cytoplasm] -> phosphate [endoplasmic reticulum membrane]. phosphate transport, cytoplasm-ER membrane, no gene assigned.
- CMP [cytoplasm] -> CMP [endoplasmic reticulum membrane]. CMP transport, cytoplasm-ER membrane, no gene assigned.
- ATP [cytoplasm] -> ATP [endoplasmic reticulum membrane]. ATP transport, cytoplasm-ER membrane, no gene assigned.
- AMP [cytoplasm] -> AMP [endoplasmic reticulum membrane]. AMP transport, cytoplasm-ER membrane, no gene assigned.
- NADPH [cytoplasm] -> NADPH [lipid particle]. NADPH transport, cytoplasm-lipid particle, no gene assigned.
- ATP [cytoplasm] -> ATP [lipid particle]. ATP transport, cytoplasm-lipid particle, no gene assigned.
- AMP [cytoplasm] -> AMP [lipid particle]. AMP transport, cytoplasm-lipid particle, no gene assigned.
- diphosphate [cytoplasm] -> diphosphate [lipid particle]. diphosphate transport, cytoplasm-lipid particle, no gene assigned.
- H2O [cytoplasm] -> H2O [lipid particle]. H2O transport, cytoplasm-lipid particle, no gene assigned.
- ATP [cytoplasm] -> ATP [cell envelope]. ATP transport, cytoplasm-cell envelope, no gene assigned.
- ADP [cytoplasm] -> ADP [cell envelope]. ADP transport, cytoplasm-cell envelope, no gene assigned.
- H+ [cytoplasm] -> H+ [cell envelope]. H+ transport, cytoplasm-cell envelope, no gene assigned.
- H2O [cytoplasm] -> H2O [cell envelope]. H2O transport, cytoplasm-cell envelope, encoded by AQY1.
- phosphate [cytoplasm] -> phosphate [cell envelope]. phosphate transport, cytoplasm-cell envelope, encoded by PHO87 or PHO90 or NCAS0C00270.
- H2O [cytoplasm] -> H2O [vacuolar membrane]. H2O transport, cytoplasm-vacuolar membrane, no gene assigned.
- phosphate [cytoplasm] -> phosphate [vacuolar membrane]. phosphate transport, cytoplasm-vacuolar membrane, encoded by PHO91.
- H+ [cytoplasm] -> H+ [vacuolar membrane]. H+ transport, cytoplasm-vacuolar membrane, no gene assigned.
- ATP [cytoplasm] -> ATP [vacuolar membrane]. ATP transport, cytoplasm-vacuolar membrane, no gene assigned.
- ADP [cytoplasm] -> ADP [vacuolar membrane]. ADP transport, cytoplasm-vacuolar membrane, no gene assigned.
- CO2 [cytoplasm] -> CO2 [vacuolar membrane]. carbon dioxide transport, cytoplasm-vacuolar membrane, no gene assigned.
- H2O [cytoplasm] -> H2O [Golgi membrane]. H2O transport, cytoplasm-Golgi membrane, no gene assigned.
- phosphate [cytoplasm] -> phosphate [Golgi membrane]. phosphate transport, cytoplasm-Golgi membrane, no gene assigned.
- H+ [cytoplasm] -> H+ [Golgi membrane]. H+ transport, cytoplasm-Golgi membrane, no gene assigned.
- CO2 [cytoplasm] -> CO2 [Golgi membrane]. carbon dioxide transport, cytoplasm-Golgi membrane, no gene assigned.
- ATP [cytoplasm] -> ATP [Golgi membrane]. ATP transport, cytoplasm-Golgi membrane, no gene assigned.
- ADP [cytoplasm] -> ADP [Golgi membrane]. ADP transport, cytoplasm-Golgi membrane, no gene assigned.
- H2O [cytoplasm] -> H2O [mitochondrial membrane]. H2O transport, cytoplasm-mitochondrial membrane, no gene assigned.
- CO2 [cytoplasm] -> CO2 [mitochondrial membrane]. carbon dioxide transport, cytoplasm-mitochondrial membrane, no gene assigned.
- CoA [mitochondrial membrane] -> CoA [cytoplasm]. coenzyme A transport, mitochondrial membrane-cytoplasm, encoded by LEU5.
- phosphate [endoplasmic reticulum] -> phosphate [endoplasmic reticulum membrane]. phosphate transport, ER-ER membrane, no gene assigned.
- H+ [mitochondrion] -> H+ [mitochondrial membrane]. H+ transport, mitochondrion-mitochondrial membrane, no gene assigned.
- CMP [mitochondrion] -> CMP [mitochondrial membrane]. CMP transport, mitochondrion-mitochondrial membrane, encoded by RIM2.
- phosphate [mitochondrion] -> phosphate [mitochondrial membrane]. phosphate transport, mitochondrion-mitochondrial membrane, encoded by PIC2 or MIR1 or DIC1.
- diphosphate [mitochondrion] -> diphosphate [mitochondrial membrane]. diphosphate transport, mitochondrion-mitochondrial membrane, no gene assigned.
- ATP + H2O -> ADP + H+ + phosphate in the cytoplasm. non-growth associated maintenance reaction, no gene assigned.
- phytosphingosine [endoplasmic reticulum] -> 0.317513 long-chain base backbone [endoplasmic reticulum] + 0.284483 C18:0 chain [cytoplasm]. phytosphingosine [endoplasmic reticulum] SLIME rxn, no gene assigned.
- long-chain base backbone [endoplasmic reticulum] -> long-chain base backbone [cytoplasm]. long-chain base transport, no gene assigned.
- phytosphingosine 1-phosphate [endoplasmic reticulum] -> 0.397493 long-chain base phosphate backbone [endoplasmic reticulum] + 0.284483 C18:0 chain [cytoplasm]. phytosphingosine 1-phosphate [endoplasmic reticulum] SLIME rxn, no gene assigned.
- long-chain base phosphate backbone [endoplasmic reticulum] -> long-chain base phosphate backbone [cytoplasm]. long-chain base phosphate transport, no gene assigned.
- sphinganine [endoplasmic reticulum] -> 0.302521 long-chain base backbone [endoplasmic reticulum] + 0.284483 C18:0 chain [cytoplasm]. sphinganine [endoplasmic reticulum] SLIME rxn, no gene assigned.
- sphinganine 1-phosphate [endoplasmic reticulum] -> 0.380485 long-chain base phosphate backbone [endoplasmic reticulum] + 0.284483 C18:0 chain [cytoplasm]. sphinganine 1-phosphate [endoplasmic reticulum] SLIME rxn, no gene assigned.
- phosphatidylglycerol (1-16:0, 2-16:1) [mitochondrial membrane] -> 0.720965 phosphatidylglycerol backbone [mitochondrial membrane] + 0.256429 C16:0 chain [cytoplasm] + 0.254413 C16:1 chain [cytoplasm]. phosphatidylglycerol (1-16:0, 2-16:1) [mitochondrial membrane] SLIME rxn, no gene assigned.
- phosphatidylglycerol backbone [mitochondrial membrane] -> phosphatidylglycerol backbone [cytoplasm]. phosphatidylglycerol transport, no gene assigned.
- phosphatidylglycerol (1-16:1, 2-16:1) [mitochondrial membrane] -> 0.71895 phosphatidylglycerol backbone [mitochondrial membrane] + 0.508826 C16:1 chain [cytoplasm]. phosphatidylglycerol (1-16:1, 2-16:1) [mitochondrial membrane] SLIME rxn, no gene assigned.
- phosphatidylglycerol (1-18:0, 2-16:1) [mitochondrial membrane] -> 0.749019 phosphatidylglycerol backbone [mitochondrial membrane] + 0.254413 C16:1 chain [cytoplasm] + 0.284483 C18:0 chain [cytoplasm]. phosphatidylglycerol (1-18:0, 2-16:1) [mitochondrial membrane] SLIME rxn, no gene assigned.
- phosphatidylglycerol (1-18:1, 2-16:1) [mitochondrial membrane] -> 0.747003 phosphatidylglycerol backbone [mitochondrial membrane] + 0.254413 C16:1 chain [cytoplasm] + 0.282467 C18:1 chain [cytoplasm]. phosphatidylglycerol (1-18:1, 2-16:1) [mitochondrial membrane] SLIME rxn, no gene assigned.
- phosphatidylglycerol (1-16:0, 2-18:1) [mitochondrial membrane] -> 0.749019 phosphatidylglycerol backbone [mitochondrial membrane] + 0.256429 C16:0 chain [cytoplasm] + 0.282467 C18:1 chain [cytoplasm]. phosphatidylglycerol (1-16:0, 2-18:1) [mitochondrial membrane] SLIME rxn, no gene assigned.
- phosphatidylglycerol (1-16:1, 2-18:1) [mitochondrial membrane] -> 0.747003 phosphatidylglycerol backbone [mitochondrial membrane] + 0.254413 C16:1 chain [cytoplasm] + 0.282467 C18:1 chain [cytoplasm]. phosphatidylglycerol (1-16:1, 2-18:1) [mitochondrial membrane] SLIME rxn, no gene assigned.
- cardiolipin (1-16:0, 2-16:1, 3-16:0, 4-16:1) [mitochondrial membrane] -> 1.35185 cardiolipin backbone [mitochondrial membrane] + 0.512858 C16:0 chain [cytoplasm] + 0.508826 C16:1 chain [cytoplasm]. cardiolipin (1-16:0, 2-16:1, 3-16:0, 4-16:1) [mitochondrial membrane] SLIME rxn, no gene assigned.
- cardiolipin backbone [mitochondrial membrane] -> cardiolipin backbone [cytoplasm]. cardiolipin transport, no gene assigned.
- cardiolipin (1-16:0, 2-16:1, 3-16:1, 4-16:1) [mitochondrial membrane] -> 1.34782 cardiolipin backbone [mitochondrial membrane] + 0.256429 C16:0 chain [cytoplasm] + 0.763239 C16:1 chain [cytoplasm]. cardiolipin (1-16:0, 2-16:1, 3-16:1, 4-16:1) [mitochondrial membrane] SLIME rxn, no gene assigned.
- cardiolipin (1-16:0, 2-16:1, 3-18:0, 4-16:1) [mitochondrial membrane] -> 1.37991 cardiolipin backbone [mitochondrial membrane] + 0.256429 C16:0 chain [cytoplasm] + 0.508826 C16:1 chain [cytoplasm] + 0.284483 C18:0 chain [cytoplasm]. cardiolipin (1-16:0, 2-16:1, 3-18:0, 4-16:1) [mitochondrial membrane] SLIME rxn, no gene assigned.
- cardiolipin (1-16:0, 2-16:1, 3-18:1, 4-16:1) [mitochondrial membrane] -> 1.37587 cardiolipin backbone [mitochondrial membrane] + 0.256429 C16:0 chain [cytoplasm] + 0.508826 C16:1 chain [cytoplasm] + 0.282467 C18:1 chain [cytoplasm]. cardiolipin (1-16:0, 2-16:1, 3-18:1, 4-16:1) [mitochondrial membrane] SLIME rxn, no gene assigned.
- cardiolipin (1-16:0, 2-16:1, 3-16:0, 4-18:1) [mitochondrial membrane] -> 1.37991 cardiolipin backbone [mitochondrial membrane] + 0.512858 C16:0 chain [cytoplasm] + 0.254413 C16:1 chain [cytoplasm] + 0.282467 C18:1 chain [cytoplasm]. cardiolipin (1-16:0, 2-16:1, 3-16:0, 4-18:1) [mitochondrial membrane] SLIME rxn, no gene assigned.
- cardiolipin (1-16:0, 2-16:1, 3-16:1, 4-18:1) [mitochondrial membrane] -> 1.37587 cardiolipin backbone [mitochondrial membrane] + 0.256429 C16:0 chain [cytoplasm] + 0.508826 C16:1 chain [cytoplasm] + 0.282467 C18:1 chain [cytoplasm]. cardiolipin (1-16:0, 2-16:1, 3-16:1, 4-18:1) [mitochondrial membrane] SLIME rxn, no gene assigned.
- cardiolipin (1-16:1, 2-16:1, 3-16:0, 4-16:1) [mitochondrial membrane] -> 1.34984 cardiolipin backbone [mitochondrial membrane] + 0.256429 C16:0 chain [cytoplasm] + 0.763239 C16:1 chain [cytoplasm]. cardiolipin (1-16:1, 2-16:1, 3-16:0, 4-16:1) [mitochondrial membrane] SLIME rxn, no gene assigned.
- cardiolipin (1-16:1, 2-16:1, 3-16:1, 4-16:1) [mitochondrial membrane] -> 1.3458 cardiolipin backbone [mitochondrial membrane] + 1.01765 C16:1 chain [cytoplasm]. cardiolipin (1-16:1, 2-16:1, 3-16:1, 4-16:1) [mitochondrial membrane] SLIME rxn, no gene assigned.
- cardiolipin (1-16:1, 2-16:1, 3-18:0, 4-16:1) [mitochondrial membrane] -> 1.37789 cardiolipin backbone [mitochondrial membrane] + 0.763239 C16:1 chain [cytoplasm] + 0.284483 C18:0 chain [cytoplasm]. cardiolipin (1-16:1, 2-16:1, 3-18:0, 4-16:1) [mitochondrial membrane] SLIME rxn, no gene assigned.
- cardiolipin (1-16:1, 2-16:1, 3-18:1, 4-16:1) [mitochondrial membrane] -> 1.37386 cardiolipin backbone [mitochondrial membrane] + 0.763239 C16:1 chain [cytoplasm] + 0.282467 C18:1 chain [cytoplasm]. cardiolipin (1-16:1, 2-16:1, 3-18:1, 4-16:1) [mitochondrial membrane] SLIME rxn, no gene assigned.
- cardiolipin (1-16:1, 2-16:1, 3-16:0, 4-18:1) [mitochondrial membrane] -> 1.37789 cardiolipin backbone [mitochondrial membrane] + 0.256429 C16:0 chain [cytoplasm] + 0.508826 C16:1 chain [cytoplasm] + 0.282467 C18:1 chain [cytoplasm]. cardiolipin (1-16:1, 2-16:1, 3-16:0, 4-18:1) [mitochondrial membrane] SLIME rxn, no gene assigned.
- cardiolipin (1-16:1, 2-16:1, 3-16:1, 4-18:1) [mitochondrial membrane] -> 1.37386 cardiolipin backbone [mitochondrial membrane] + 0.763239 C16:1 chain [cytoplasm] + 0.282467 C18:1 chain [cytoplasm]. cardiolipin (1-16:1, 2-16:1, 3-16:1, 4-18:1) [mitochondrial membrane] SLIME rxn, no gene assigned.
- cardiolipin (1-18:0, 2-16:1, 3-16:0, 4-16:1) [mitochondrial membrane] -> 1.37991 cardiolipin backbone [mitochondrial membrane] + 0.256429 C16:0 chain [cytoplasm] + 0.508826 C16:1 chain [cytoplasm] + 0.284483 C18:0 chain [cytoplasm]. cardiolipin (1-18:0, 2-16:1, 3-16:0, 4-16:1) [mitochondrial membrane] SLIME rxn, no gene assigned.
- cardiolipin (1-18:0, 2-16:1, 3-16:1, 4-16:1) [mitochondrial membrane] -> 1.37587 cardiolipin backbone [mitochondrial membrane] + 0.763239 C16:1 chain [cytoplasm] + 0.284483 C18:0 chain [cytoplasm]. cardiolipin (1-18:0, 2-16:1, 3-16:1, 4-16:1) [mitochondrial membrane] SLIME rxn, no gene assigned.
- cardiolipin (1-18:0, 2-16:1, 3-18:0, 4-16:1) [mitochondrial membrane] -> 1.40796 cardiolipin backbone [mitochondrial membrane] + 0.508826 C16:1 chain [cytoplasm] + 0.568965 C18:0 chain [cytoplasm]. cardiolipin (1-18:0, 2-16:1, 3-18:0, 4-16:1) [mitochondrial membrane] SLIME rxn, no gene assigned.
- cardiolipin (1-18:0, 2-16:1, 3-18:1, 4-16:1) [mitochondrial membrane] -> 1.40393 cardiolipin backbone [mitochondrial membrane] + 0.508826 C16:1 chain [cytoplasm] + 0.284483 C18:0 chain [cytoplasm] + 0.282467 C18:1 chain [cytoplasm]. cardiolipin (1-18:0, 2-16:1, 3-18:1, 4-16:1) [mitochondrial membrane] SLIME rxn, no gene assigned.
- cardiolipin (1-18:0, 2-16:1, 3-16:0, 4-18:1) [mitochondrial membrane] -> 1.40796 cardiolipin backbone [mitochondrial membrane] + 0.256429 C16:0 chain [cytoplasm] + 0.254413 C16:1 chain [cytoplasm] + 0.284483 C18:0 chain [cytoplasm] + 0.282467 C18:1 chain [cytoplasm]. cardiolipin (1-18:0, 2-16:1, 3-16:0, 4-18:1) [mitochondrial membrane] SLIME rxn, no gene assigned.
- cardiolipin (1-18:0, 2-16:1, 3-16:1, 4-18:1) [mitochondrial membrane] -> 1.40393 cardiolipin backbone [mitochondrial membrane] + 0.508826 C16:1 chain [cytoplasm] + 0.284483 C18:0 chain [cytoplasm] + 0.282467 C18:1 chain [cytoplasm]. cardiolipin (1-18:0, 2-16:1, 3-16:1, 4-18:1) [mitochondrial membrane] SLIME rxn, no gene assigned.
- cardiolipin (1-18:1, 2-16:1, 3-16:0, 4-16:1) [mitochondrial membrane] -> 1.37789 cardiolipin backbone [mitochondrial membrane] + 0.256429 C16:0 chain [cytoplasm] + 0.508826 C16:1 chain [cytoplasm] + 0.282467 C18:1 chain [cytoplasm]. cardiolipin (1-18:1, 2-16:1, 3-16:0, 4-16:1) [mitochondrial membrane] SLIME rxn, no gene assigned.
- cardiolipin (1-18:1, 2-16:1, 3-16:1, 4-16:1) [mitochondrial membrane] -> 1.37386 cardiolipin backbone [mitochondrial membrane] + 0.763239 C16:1 chain [cytoplasm] + 0.282467 C18:1 chain [cytoplasm]. cardiolipin (1-18:1, 2-16:1, 3-16:1, 4-16:1) [mitochondrial membrane] SLIME rxn, no gene assigned.
- cardiolipin (1-18:1, 2-16:1, 3-18:0, 4-16:1) [mitochondrial membrane] -> 1.40594 cardiolipin backbone [mitochondrial membrane] + 0.508826 C16:1 chain [cytoplasm] + 0.284483 C18:0 chain [cytoplasm] + 0.282467 C18:1 chain [cytoplasm]. cardiolipin (1-18:1, 2-16:1, 3-18:0, 4-16:1) [mitochondrial membrane] SLIME rxn, no gene assigned.
- cardiolipin (1-18:1, 2-16:1, 3-18:1, 4-16:1) [mitochondrial membrane] -> 1.40191 cardiolipin backbone [mitochondrial membrane] + 0.508826 C16:1 chain [cytoplasm] + 0.564934 C18:1 chain [cytoplasm]. cardiolipin (1-18:1, 2-16:1, 3-18:1, 4-16:1) [mitochondrial membrane] SLIME rxn, no gene assigned.
- cardiolipin (1-18:1, 2-16:1, 3-16:0, 4-18:1) [mitochondrial membrane] -> 1.40594 cardiolipin backbone [mitochondrial membrane] + 0.256429 C16:0 chain [cytoplasm] + 0.254413 C16:1 chain [cytoplasm] + 0.564934 C18:1 chain [cytoplasm]. cardiolipin (1-18:1, 2-16:1, 3-16:0, 4-18:1) [mitochondrial membrane] SLIME rxn, no gene assigned.
- cardiolipin (1-18:1, 2-16:1, 3-16:1, 4-18:1) [mitochondrial membrane] -> 1.40191 cardiolipin backbone [mitochondrial membrane] + 0.508826 C16:1 chain [cytoplasm] + 0.564934 C18:1 chain [cytoplasm]. cardiolipin (1-18:1, 2-16:1, 3-16:1, 4-18:1) [mitochondrial membrane] SLIME rxn, no gene assigned.
- cardiolipin (1-16:0, 2-18:1, 3-16:0, 4-16:1) [mitochondrial membrane] -> 1.37991 cardiolipin backbone [mitochondrial membrane] + 0.512858 C16:0 chain [cytoplasm] + 0.254413 C16:1 chain [cytoplasm] + 0.282467 C18:1 chain [cytoplasm]. cardiolipin (1-16:0, 2-18:1, 3-16:0, 4-16:1) [mitochondrial membrane] SLIME rxn, no gene assigned.
- cardiolipin (1-16:0, 2-18:1, 3-16:1, 4-16:1) [mitochondrial membrane] -> 1.37587 cardiolipin backbone [mitochondrial membrane] + 0.256429 C16:0 chain [cytoplasm] + 0.508826 C16:1 chain [cytoplasm] + 0.282467 C18:1 chain [cytoplasm]. cardiolipin (1-16:0, 2-18:1, 3-16:1, 4-16:1) [mitochondrial membrane] SLIME rxn, no gene assigned.
- cardiolipin (1-16:0, 2-18:1, 3-18:0, 4-16:1) [mitochondrial membrane] -> 1.40796 cardiolipin backbone [mitochondrial membrane] + 0.256429 C16:0 chain [cytoplasm] + 0.254413 C16:1 chain [cytoplasm] + 0.284483 C18:0 chain [cytoplasm] + 0.282467 C18:1 chain [cytoplasm]. cardiolipin (1-16:0, 2-18:1, 3-18:0, 4-16:1) [mitochondrial membrane] SLIME rxn, no gene assigned.
- cardiolipin (1-16:0, 2-18:1, 3-18:1, 4-16:1) [mitochondrial membrane] -> 1.40393 cardiolipin backbone [mitochondrial membrane] + 0.256429 C16:0 chain [cytoplasm] + 0.254413 C16:1 chain [cytoplasm] + 0.564934 C18:1 chain [cytoplasm]. cardiolipin (1-16:0, 2-18:1, 3-18:1, 4-16:1) [mitochondrial membrane] SLIME rxn, no gene assigned.
- cardiolipin (1-16:0, 2-18:1, 3-16:0, 4-18:1) [mitochondrial membrane] -> 1.40796 cardiolipin backbone [mitochondrial membrane] + 0.512858 C16:0 chain [cytoplasm] + 0.564934 C18:1 chain [cytoplasm]. cardiolipin (1-16:0, 2-18:1, 3-16:0, 4-18:1) [mitochondrial membrane] SLIME rxn, no gene assigned.
- cardiolipin (1-16:0, 2-18:1, 3-16:1, 4-18:1) [mitochondrial membrane] -> 1.40393 cardiolipin backbone [mitochondrial membrane] + 0.256429 C16:0 chain [cytoplasm] + 0.254413 C16:1 chain [cytoplasm] + 0.564934 C18:1 chain [cytoplasm]. cardiolipin (1-16:0, 2-18:1, 3-16:1, 4-18:1) [mitochondrial membrane] SLIME rxn, no gene assigned.
- cardiolipin (1-16:1, 2-18:1, 3-16:0, 4-16:1) [mitochondrial membrane] -> 1.37789 cardiolipin backbone [mitochondrial membrane] + 0.256429 C16:0 chain [cytoplasm] + 0.508826 C16:1 chain [cytoplasm] + 0.282467 C18:1 chain [cytoplasm]. cardiolipin (1-16:1, 2-18:1, 3-16:0, 4-16:1) [mitochondrial membrane] SLIME rxn, no gene assigned.
- cardiolipin (1-16:1, 2-18:1, 3-16:1, 4-16:1) [mitochondrial membrane] -> 1.37386 cardiolipin backbone [mitochondrial membrane] + 0.763239 C16:1 chain [cytoplasm] + 0.282467 C18:1 chain [cytoplasm]. cardiolipin (1-16:1, 2-18:1, 3-16:1, 4-16:1) [mitochondrial membrane] SLIME rxn, no gene assigned.
- cardiolipin (1-16:1, 2-18:1, 3-18:0, 4-16:1) [mitochondrial membrane] -> 1.40594 cardiolipin backbone [mitochondrial membrane] + 0.508826 C16:1 chain [cytoplasm] + 0.284483 C18:0 chain [cytoplasm] + 0.282467 C18:1 chain [cytoplasm]. cardiolipin (1-16:1, 2-18:1, 3-18:0, 4-16:1) [mitochondrial membrane] SLIME rxn, no gene assigned.
- cardiolipin (1-16:1, 2-18:1, 3-18:1, 4-16:1) [mitochondrial membrane] -> 1.40191 cardiolipin backbone [mitochondrial membrane] + 0.508826 C16:1 chain [cytoplasm] + 0.564934 C18:1 chain [cytoplasm]. cardiolipin (1-16:1, 2-18:1, 3-18:1, 4-16:1) [mitochondrial membrane] SLIME rxn, no gene assigned.
- cardiolipin (1-16:1, 2-18:1, 3-16:0, 4-18:1) [mitochondrial membrane] -> 1.40594 cardiolipin backbone [mitochondrial membrane] + 0.256429 C16:0 chain [cytoplasm] + 0.254413 C16:1 chain [cytoplasm] + 0.564934 C18:1 chain [cytoplasm]. cardiolipin (1-16:1, 2-18:1, 3-16:0, 4-18:1) [mitochondrial membrane] SLIME rxn, no gene assigned.
- cardiolipin (1-16:1, 2-18:1, 3-16:1, 4-18:1) [mitochondrial membrane] -> 1.40191 cardiolipin backbone [mitochondrial membrane] + 0.508826 C16:1 chain [cytoplasm] + 0.564934 C18:1 chain [cytoplasm]. cardiolipin (1-16:1, 2-18:1, 3-16:1, 4-18:1) [mitochondrial membrane] SLIME rxn, no gene assigned.
- cardiolipin (1-18:1, 2-18:1, 3-16:0, 4-16:1) [mitochondrial membrane] -> 1.40594 cardiolipin backbone [mitochondrial membrane] + 0.256429 C16:0 chain [cytoplasm] + 0.254413 C16:1 chain [cytoplasm] + 0.564934 C18:1 chain [cytoplasm]. cardiolipin (1-18:1, 2-18:1, 3-16:0, 4-16:1) [mitochondrial membrane] SLIME rxn, no gene assigned.
- cardiolipin (1-18:1, 2-18:1, 3-16:1, 4-16:1) [mitochondrial membrane] -> 1.40191 cardiolipin backbone [mitochondrial membrane] + 0.508826 C16:1 chain [cytoplasm] + 0.564934 C18:1 chain [cytoplasm]. cardiolipin (1-18:1, 2-18:1, 3-16:1, 4-16:1) [mitochondrial membrane] SLIME rxn, no gene assigned.
- cardiolipin (1-18:1, 2-18:1, 3-18:0, 4-16:1) [mitochondrial membrane] -> 1.434 cardiolipin backbone [mitochondrial membrane] + 0.254413 C16:1 chain [cytoplasm] + 0.284483 C18:0 chain [cytoplasm] + 0.564934 C18:1 chain [cytoplasm]. cardiolipin (1-18:1, 2-18:1, 3-18:0, 4-16:1) [mitochondrial membrane] SLIME rxn, no gene assigned.
- cardiolipin (1-18:1, 2-18:1, 3-18:1, 4-16:1) [mitochondrial membrane] -> 1.42997 cardiolipin backbone [mitochondrial membrane] + 0.254413 C16:1 chain [cytoplasm] + 0.8474 C18:1 chain [cytoplasm]. cardiolipin (1-18:1, 2-18:1, 3-18:1, 4-16:1) [mitochondrial membrane] SLIME rxn, no gene assigned.
- cardiolipin (1-18:1, 2-18:1, 3-16:0, 4-18:1) [mitochondrial membrane] -> 1.434 cardiolipin backbone [mitochondrial membrane] + 0.256429 C16:0 chain [cytoplasm] + 0.8474 C18:1 chain [cytoplasm]. cardiolipin (1-18:1, 2-18:1, 3-16:0, 4-18:1) [mitochondrial membrane] SLIME rxn, no gene assigned.
- cardiolipin (1-18:1, 2-18:1, 3-16:1, 4-18:1) [mitochondrial membrane] -> 1.42997 cardiolipin backbone [mitochondrial membrane] + 0.254413 C16:1 chain [cytoplasm] + 0.8474 C18:1 chain [cytoplasm]. cardiolipin (1-18:1, 2-18:1, 3-16:1, 4-18:1) [mitochondrial membrane] SLIME rxn, no gene assigned.
- cardiolipin (1-16:0, 2-16:1, 3-18:1, 4-18:1) [mitochondrial membrane] -> 1.40393 cardiolipin backbone [mitochondrial membrane] + 0.256429 C16:0 chain [cytoplasm] + 0.254413 C16:1 chain [cytoplasm] + 0.564934 C18:1 chain [cytoplasm]. cardiolipin (1-16:0, 2-16:1, 3-18:1, 4-18:1) [mitochondrial membrane] SLIME rxn, no gene assigned.
- cardiolipin (1-16:1, 2-16:1, 3-18:1, 4-18:1) [mitochondrial membrane] -> 1.40191 cardiolipin backbone [mitochondrial membrane] + 0.508826 C16:1 chain [cytoplasm] + 0.564934 C18:1 chain [cytoplasm]. cardiolipin (1-16:1, 2-16:1, 3-18:1, 4-18:1) [mitochondrial membrane] SLIME rxn, no gene assigned.
- cardiolipin (1-18:0, 2-16:1, 3-18:1, 4-18:1) [mitochondrial membrane] -> 1.43198 cardiolipin backbone [mitochondrial membrane] + 0.254413 C16:1 chain [cytoplasm] + 0.284483 C18:0 chain [cytoplasm] + 0.564934 C18:1 chain [cytoplasm]. cardiolipin (1-18:0, 2-16:1, 3-18:1, 4-18:1) [mitochondrial membrane] SLIME rxn, no gene assigned.
- cardiolipin (1-18:1, 2-16:1, 3-18:1, 4-18:1) [mitochondrial membrane] -> 1.42997 cardiolipin backbone [mitochondrial membrane] + 0.254413 C16:1 chain [cytoplasm] + 0.8474 C18:1 chain [cytoplasm]. cardiolipin (1-18:1, 2-16:1, 3-18:1, 4-18:1) [mitochondrial membrane] SLIME rxn, no gene assigned.
- cardiolipin (1-16:0, 2-18:1, 3-18:1, 4-18:1) [mitochondrial membrane] -> 1.43198 cardiolipin backbone [mitochondrial membrane] + 0.256429 C16:0 chain [cytoplasm] + 0.8474 C18:1 chain [cytoplasm]. cardiolipin (1-16:0, 2-18:1, 3-18:1, 4-18:1) [mitochondrial membrane] SLIME rxn, no gene assigned.
- cardiolipin (1-16:1, 2-18:1, 3-18:1, 4-18:1) [mitochondrial membrane] -> 1.42997 cardiolipin backbone [mitochondrial membrane] + 0.254413 C16:1 chain [cytoplasm] + 0.8474 C18:1 chain [cytoplasm]. cardiolipin (1-16:1, 2-18:1, 3-18:1, 4-18:1) [mitochondrial membrane] SLIME rxn, no gene assigned.
- ATP + alpha-D-Galactose -> ADP + alpha-D-galactose 1-phosphate + H+ in the cytoplasm. ATP:alpha-D-galactose 1-phosphotransferase, encoded by GAL3.
- ATP [cytoplasm] + H2O [cytoplasm] + sodium [cytoplasm] -> ADP [cytoplasm] + H+ [cytoplasm] + phosphate [cytoplasm] + sodium [extracellular]. Sodium transport ATPase 5 (EC 3.6.3.7), encoded by ENA5 or ENA2 or NCAS0A10620.
- H2O + 2-O-(6-phospho-alpha-D-mannosyl)-D-glycerate -> D-mannose 6-phosphate + D-Glycerate in the vacuole. 2-O-(6-phospho-alpha-D-mannosyl)-D-glycerate 6-phosphomannohydrolase (EC 3.2.1.24), encoded by AMS1.
- D-mannose 6-phosphate [vacuole] -> D-mannose 6-phosphate [cytoplasm]. D-mannose 6-phosphate transport (reversible), no gene assigned.
- D-mannose 6-phosphate [cytoplasm] -> D-mannose 6-phosphate [vacuole]. D-mannose 6-phosphate transport, no gene assigned.
- D-mannose 6-phosphate [cytoplasm] -> D-mannose 6-phosphate [extracellular]. Mannose 6-phosphate transport via diffusion (extracellular to periplasm) (reversible), no gene assigned.
- D-mannose 6-phosphate [extracellular] -> D-mannose 6-phosphate [cytoplasm]. Mannose 6-phosphate transport via diffusion (extracellular to periplasm), no gene assigned.
- H2O + alpha-D-mannoside -> alpha-D-mannopyranose + non glycosylated sugar acceptor in the vacuole. Alpha-mannosidase (EC 3.2.1.24) (Alpha-D-mannoside mannohydrolase), encoded by AMS1.
- NADH + 2 oxygen + 2 nitric oxide -> H+ + NAD + 2 nitrate in the cytoplasm. nitric oxide, NADPH2:oxygen oxidoreductase (EC 1.14.12.17), encoded by YHB1.
- NADPH + 2 oxygen + 2 nitric oxide -> H+ + NADP(+) + 2 nitrate in the cytoplasm. Flavohemoprotein (EC 1.14.12.17) (Flavohemoglobin) (Hemoglobin-like protein) (Nitric oxide dioxygenase) (NO oxygenase) (NOD), encoded by YHB1.
- ATP + H+ + (R)-Lipoate -> diphosphate + Lipoyl-AMP in the cytoplasm. Putative lipoate-protein ligase A (EC 6.3.1.20) (Altered inheritance rate of mitochondria protein 22), encoded by AIM22.